Organism: Thiemannella venezuelensis. Proteins placed by automatic annotation (unreviewed entries).

Sub-pathway: 1-deoxy-D-xylulose 5-phosphate from D-glyceraldehyde 3-phosphate and pyruvate
Step 1 of 1: 1-deoxy-D-xylulose-5-phosphate synthase (EC 2.2.1.7). Genes: dxs (FHS22_003590, A0A841DA99)
  D-glyceraldehyde 3-phosphate + pyruvate + H(+) = 1-deoxy-D-xylulose 5-phosphate + CO2 [RHEA:12605]

Pathway: 1-deoxy-D-xylulose 5-phosphate biosynthesis (metabolic intermediate biosynthesis) in Thiemannella venezuelensis.
